Nitrate reduction (assimilation) in Luteimicrobium subarcticum

Class: Nitrogen metabolism. Proteins placed by automatic annotation (unreviewed entries).

Member: assimilatory sulfite reductase (ferredoxin) (EC 1.8.7.1). Genes: CLV34_2696 (A0A2M8W766)
  hydrogen sulfide + 6 oxidized [2Fe-2S]-[ferredoxin] + 3 H2O = sulfite + 6 reduced [2Fe-2S]-[ferredoxin] + 7 H(+) [RHEA:23132]
